Propanoate metabolism - Tessaracoccus flavescens
KEGG pathway tfa00640
Organism: Tessaracoccus flavescens (Prokaryotes > Bacteria > Actinomycetota > Tessaracoccus)
Derived from the reference map by orthology, which does not show that the pathway is active here.
Class: Metabolism > Carbohydrate metabolism

Propanoyl-CoA metabolism, propanoyl-CoA => succinyl-CoA (module M00741, partly present):
1. Propanoyl-CoA => (S)-Methylmalonyl-CoA. ATP + Propanoyl-CoA + HCO3- <=> ADP + Orthophosphate + (S)-Methylmalonyl-CoA (R01859, EC 6.4.1.3). Catalysed by acetyl-CoA/propionyl-CoA/long-chain acyl-CoA carboxylase, biotin carboxylase, biotin carboxyl carrier protein: BW733_13430; propionyl-CoA/long-chain acyl-CoA carboxylase carboxyl transferase subunit: BW733_13475.
2. (S)-Methylmalonyl-CoA <=> (R)-Methylmalonyl-CoA. (R)-Methylmalonyl-CoA <=> (S)-Methylmalonyl-CoA (R02765, EC 5.1.99.1). Catalysed by methylmalonyl-CoA/ethylmalonyl-CoA epimerase: BW733_15925.
3. (R)-Methylmalonyl-CoA <=> Succinyl-CoA (R00833, EC 5.4.99.2). Catalysed by methylmalonyl-CoA mutase: BW733_10000, BW733_10005.

Further reactions:
* Propanoyl-CoA <=> Propenoyl-CoA. Propanoyl-CoA + Oxygen <=> Propenoyl-CoA + Hydrogen peroxide (R12356, EC 1.3.3.6). Catalysed by acyl-CoA oxidase: BW733_04305.
* 3-Oxopropanoate => Acetyl-CoA. 3-Oxopropanoate + CoA + NAD+ <=> Acetyl-CoA + CO2 + NADH + H+ (R00705, EC 1.2.1.18, 1.2.1.27). Catalysed by malonate-semialdehyde dehydrogenase (acetylating) / methylmalonate-semialdehyde dehydrogenase: BW733_08345.
* 3-Oxopropanoate => Acetyl-CoA. 3-Oxopropanoate + CoA + NADP+ <=> Acetyl-CoA + CO2 + NADPH + H+ (R00706, EC 1.2.1.18). Catalysed by malonate-semialdehyde dehydrogenase (acetylating) / methylmalonate-semialdehyde dehydrogenase: BW733_08345.
* Propanoyl-CoA <=> Propionyladenylate. Propionyladenylate + CoA <=> AMP + Propanoyl-CoA (R00926, EC 6.2.1.1). Catalysed by acetyl-CoA synthetase: BW733_13415.
* Propionyladenylate <=> Propanoate. ATP + Propanoate <=> Diphosphate + Propionyladenylate (R01354, EC 6.2.1.1). Catalysed by acetyl-CoA synthetase: BW733_13415.
* Propanoyl phosphate <=> Propanoyl-CoA. Propanoyl-CoA + Orthophosphate <=> Propanoyl phosphate + CoA (R00921, EC 2.3.1.8). Catalysed by phosphate acetyltransferase: BW733_06910.
* 2-Oxobutanoate <=> Propanoyl-CoA. 2-Oxobutanoate + CoA <=> Propanoyl-CoA + Formate (R06987, EC 2.3.1.54). Catalysed by formate C-acetyltransferase: BW733_03080.
* Thiamin diphosphate + 2-Oxobutanoate => 2-(alpha-Hydroxypropyl)thiamine diphosphate. 2-Oxobutanoate + Thiamin diphosphate <=> 2-(alpha-Hydroxypropyl)thiamine diphosphate + CO2 (R10996, EC 1.2.4.4). Catalysed by 2-oxoisovalerate dehydrogenase E1 component subunit alpha: BW733_06470; 2-oxoisovalerate dehydrogenase E1 component subunit beta: BW733_06465; 2-oxoisovalerate dehydrogenase E1 component: BW733_10895.
* 2-(alpha-Hydroxypropyl)thiamine diphosphate + Enzyme N6-(lipoyl)lysine <=> Enzyme N6-(S-propyldihydrolipoyl)lysine + Thiamin diphosphate (R10997, EC 1.2.4.4). Catalysed by 2-oxoisovalerate dehydrogenase E1 component subunit alpha: BW733_06470; 2-oxoisovalerate dehydrogenase E1 component subunit beta: BW733_06465; 2-oxoisovalerate dehydrogenase E1 component: BW733_10895.
* Enzyme N6-(S-propyldihydrolipoyl)lysine => Enzyme N6-(dihydrolipoyl)lysine + Propanoyl-CoA. Propanoyl-CoA + Enzyme N6-(dihydrolipoyl)lysine <=> CoA + Enzyme N6-(S-propyldihydrolipoyl)lysine (R10998, EC 2.3.1.168). Catalysed by 2-oxoisovalerate dehydrogenase E2 component (dihydrolipoyl transacylase): BW733_06460.
* Enzyme N6-(dihydrolipoyl)lysine => Enzyme N6-(lipoyl)lysine. Enzyme N6-(dihydrolipoyl)lysine + NAD+ <=> Enzyme N6-(lipoyl)lysine + NADH + H+ (R07618, EC 1.8.1.4). Catalysed by dihydrolipoyl dehydrogenase: BW733_02490, BW733_10890, BW733_16945.
* Propanoate <=> Propanoyl phosphate. ATP + Propanoate <=> ADP + Propanoyl phosphate (R01353, EC 2.7.2.1). Catalysed by acetate kinase: BW733_06915.
* Propenoyl-CoA => Propanoyl-CoA. Propanoyl-CoA + NADP+ <=> Propenoyl-CoA + NADPH + H+ (R00919, EC 1.3.1.-). Catalysed by acrylyl-CoA reductase (NADPH): BW733_02565.
* beta-Alanine <=> 3-Oxopropanoate. beta-Alanine + 2-Oxoglutarate <=> 3-Oxopropanoate + L-Glutamate (R00908, EC 2.6.1.19). Catalysed by 4-aminobutyrate aminotransferase: BW733_12170.
* Acetyl-CoA => Malonyl-CoA. ATP + Acetyl-CoA + HCO3- <=> ADP + Orthophosphate + Malonyl-CoA (R00742, EC 6.4.1.2). Catalysed by acetyl-CoA/propionyl-CoA/long-chain acyl-CoA carboxylase, biotin carboxylase, biotin carboxyl carrier protein: BW733_13430.
* Malonyl-CoA <=> Acetyl-CoA. Malonyl-CoA + Pyruvate <=> Acetyl-CoA + Oxaloacetate (R00353, EC 2.1.3.1). Catalysed by methylmalonyl-CoA carboxyltransferase 5S subunit: BW733_11045; methylmalonyl-CoA carboxyltransferase 12S subunit: BW733_11050, BW733_11055; methylmalonyl-CoA carboxyltransferase 1.3S subunit: BW733_11060.
* (S)-Methylmalonyl-CoA <=> Propanoyl-CoA. (S)-Methylmalonyl-CoA + Pyruvate <=> Propanoyl-CoA + Oxaloacetate (R00930, EC 2.1.3.1). Catalysed by methylmalonyl-CoA carboxyltransferase 5S subunit: BW733_11045.
* (S)-Methylmalonate semialdehyde => Propanoyl-CoA. (S)-Methylmalonate semialdehyde + CoA + NAD+ <=> Propanoyl-CoA + CO2 + NADH + H+ (R00935, EC 1.2.1.27). Catalysed by malonate-semialdehyde dehydrogenase (acetylating) / methylmalonate-semialdehyde dehydrogenase: BW733_08345.
* Succinate <=> Succinyl-CoA. ATP + Succinate + CoA <=> ADP + Orthophosphate + Succinyl-CoA (R00405, EC 6.2.1.5). Catalysed by succinyl-CoA synthetase alpha subunit: BW733_13160; succinyl-CoA synthetase beta subunit: BW733_13155.
* 2-Hydroxybutanoic acid <=> 2-Oxobutanoate. 2-Hydroxybutanoic acid + NAD+ <=> 2-Oxobutanoate + NADH + H+ (R01000, EC 1.1.1.27). Catalysed by L-lactate dehydrogenase: BW733_05610.
* Glycerone phosphate => Methylglyoxal. Glycerone phosphate <=> Methylglyoxal + Orthophosphate (R01016, EC 4.2.3.3). Catalysed by methylglyoxal synthase: BW733_05505.
